Organism: Roseivivax halotolerans. Proteins placed by automatic annotation (unreviewed entries).

Member: phosphatidylglycerol--prolipoprotein diacylglyceryl transferase (EC 2.5.1.145). Genes: lgt (SAMN05421853_104254, A0A1I5Y0A9)
  L-cysteinyl-[prolipoprotein] + a 1,2-diacyl-sn-glycero-3-phospho-(1'-sn-glycerol) = an S-1,2-diacyl-sn-glyceryl-L-cysteinyl-[prolipoprotein] + sn-glycerol 1-phosphate + H(+) [RHEA:56712]

Pathway: lipoprotein biosynthesis (diacylglyceryl transfer) (protein modification) in Roseivivax halotolerans.
